Zygosaccharomyces_rouxii (Yeast-Species-GEMs, models): Fructose and mannose metabolism
Organism: Zygosaccharomyces rouxii
18 reactions and 20 genes.

1. D-fructose 1-phosphate D-glyceraldehyde-3-phosphate-lyase (r_0322), EC 4.1.2.13
   D-fructose 1-phosphate <=> D-glyceraldehyde + dihydroxyacetone phosphate  (cytoplasm)
   Genes: FBA1 [C5E4J1_ZYGRC]

2. fructose-bisphosphate aldolase (r_0450), EC 4.1.2.13
   D-fructose 1,6-bisphosphate <=> dihydroxyacetone phosphate + glyceraldehyde 3-phosphate  (cytoplasm)
   Genes: FBA1 [C5E4J1_ZYGRC]

3. sedoheptulose 1,7-bisphosphate D-glyceraldehyde-3-phosphate-lyase (r_0990), EC 4.1.2.13
   sedoheptulose 1,7-bisphosphate <=> D-erythrose 4-phosphate + dihydroxyacetone phosphate  (cytoplasm)
   Genes: FBA1 [C5E4J1_ZYGRC]

4. triose-phosphate isomerase (r_1054), EC 5.3.1.1
   dihydroxyacetone phosphate <=> glyceraldehyde 3-phosphate  (cytoplasm)
   Genes: TPI1 [C5E0G0_ZYGRC]

5. D-sorbitol dehydrogenase (D-fructose producing) (r_0323), EC 1.1.1.14
   D-glucitol + NAD => D-fructose + H+ + NADH  (cytoplasm)
   Genes: SOR2 [YDL246C] or SOR1 [C5DX64_ZYGRC]

6. hexokinase (D-fructose:ATP) (r_0533), EC 2.7.1.1
   ATP + D-fructose => ADP + D-fructose 6-phosphate + H+  (cytoplasm)
   Genes: YLR446W [C5DS77_ZYGRC] or HXK1 [YFR053C] or HXK2 [C5E4Z1_ZYGRC]

7. 6-phosphofructo-2-kinase (r_0090), EC 2.7.1.105
   ATP + D-fructose 6-phosphate => ADP + beta-D-fructose 2,6-bisphosphate + H+  (cytoplasm)
   Genes: PFK26 [C5DUY8_ZYGRC] or PFK27 [C5DSU6_ZYGRC]

8. fructose-2,6-bisphosphate 2-phosphatase (r_0448), EC 3.1.3.46
   beta-D-fructose 2,6-bisphosphate + H2O => D-fructose 6-phosphate + phosphate  (cytoplasm)
   Genes: ZYRO0A12628g [C5DNY4_ZYGRC] or FBP26 [C5E156_ZYGRC]

9. mannose-6-phosphate isomerase (r_0723), EC 5.3.1.8
   D-mannose 6-phosphate <=> D-fructose 6-phosphate  (cytoplasm)
   Genes: PMI40 [C5DVU6_ZYGRC]

10. phosphofructokinase (r_0886), EC 2.7.1.11
   ATP + D-fructose 6-phosphate => ADP + D-fructose 1,6-bisphosphate + H+  (cytoplasm)
   Genes: PFK2 [YMR205C] or (PFK1 [C5DRF9_ZYGRC] and PFK2 [YMR205C])

11. fructose-bisphosphatase (r_0449), EC 3.1.3.11
   D-fructose 1,6-bisphosphate + H2O => D-fructose 6-phosphate + phosphate  (cytoplasm)
   Genes: FBP1 [C5DRC2_ZYGRC]

12. dihydroxyacetone kinase (r_0354), EC 2.7.1.28, 2.7.1.29
   ATP + glycerone => ADP + dihydroxyacetone phosphate + H+  (cytoplasm)
   Genes: DAK2 [C5DS74_ZYGRC] or DAK1 [YML070W]

13. hexokinase (D-glucose:ATP) (r_0534), EC 2.7.1.1, 2.7.1.2
   ATP + D-glucose => ADP + D-glucose 6-phosphate + H+  (cytoplasm)
   Genes: YLR446W [C5DS77_ZYGRC] or GLK1 [YCL040W] or HXK1 [YFR053C] or HXK2 [C5E4Z1_ZYGRC]

14. hexokinase (D-mannose:ATP) (r_0535), EC 2.7.1.1
   ATP + D-mannose => ADP + D-mannose 6-phosphate + H+  (cytoplasm)
   Genes: YLR446W [C5DS77_ZYGRC] or HXK1 [YFR053C] or HXK2 [C5E4Z1_ZYGRC]

15. phosphomannomutase (r_0902), EC 5.4.2.8
   D-mannose 1-phosphate <=> D-mannose 6-phosphate  (cytoplasm)
   Genes: SEC53 [C5DX58_ZYGRC]

16. L-sorbitol dehydrogenase (L-sorbose-producing) (r_0691), EC 1.1.1.14
   L-glucitol + NAD => H+ + L-sorbose + NADH  (cytoplasm)
   Genes: SOR1 [C5DX64_ZYGRC]

17. mannose-1-phosphate guanylyltransferase (r_0722), EC 2.7.7.13
   D-mannose 1-phosphate + GTP + H+ => diphosphate + GDP-alpha-D-mannose  (cytoplasm)
   Genes: PSA1 [C5DRB6_ZYGRC]

18. phosphofructokinase (s7p) (r_0887), EC 2.7.1.11
   ATP + sedoheptulose 7-phosphate => ADP + H+ + sedoheptulose 1,7-bisphosphate  (cytoplasm)
   Genes: PFK2 [YMR205C] or (PFK1 [C5DRF9_ZYGRC] and PFK2 [YMR205C])